N-acetylmuramate degradation in Bacillus yapensis

Class: Amino-sugar metabolism. Proteins placed by automatic annotation (unreviewed entries).

Member: N-acetylmuramic acid 6-phosphate etherase (EC 4.2.1.126). Genes: murQ (EKG37_10080, A0A3S0IEA9)
  N-acetyl-D-muramate 6-phosphate + H2O = N-acetyl-D-glucosamine 6-phosphate + (R)-lactate [RHEA:26410]
